16S rRNA modification in Methylomarinovum caldicuralii IT-9

Genome GCF_033126985.1 (Gammaproteobacteria); 11 of 16 orthologous groups present.

- RsmA, 16S rRNA A1518 and A1519 N6-dimethyltransferase RsmA/KsgA/DIM1 (COG0030; EC 2.1.1.182): MCIT9_RS12485 (WP_317705204.1, 267 aa)
- RsmB, 16S rRNA C967 or C1407 C5-methylase, RsmB/RsmF family (COG0144; EC 2.1.1.176): MCIT9_RS02225 (WP_317705805.1, 464 aa), MCIT9_RS10175 (WP_317704775.1, 432 aa)
- RsmD, 16S rRNA G966 N2-methylase RsmD (COG0742; EC 2.1.1.171): MCIT9_RS10240 (WP_317704788.1, 187 aa)
- RsmE, 16S rRNA U1498 N3-methylase RsmE (COG1385; EC 2.1.1.193): MCIT9_RS01115 (WP_317705607.1, 239 aa)
- RsmG, 16S rRNA G527 N7-methylase RsmG (COG0357; EC 2.1.1.170): MCIT9_RS03990 (WP_317706124.1, 205 aa)
- RmsH, 16S rRNA C1402 N4-methylase RsmH (COG0275; EC 2.1.1.199): MCIT9_RS01550 (WP_317705676.1, 311 aa)
- RsmI, 16S rRNA C1402 (ribose-2'-O) methylase RsmI (COG0313; EC 2.1.1.198): MCIT9_RS00035 (WP_317705422.1, 280 aa)
- RimM, 16S rRNA maturation factor RimM (COG0806): MCIT9_RS09875 (WP_317704718.1, 183 aa)
- RsuA, 16S rRNA U516 or 23S rRNA U2605 pseudouridylate synthase RsuA (COG1187; EC 5.4.99.19): MCIT9_RS13490 (WP_317705389.1, 265 aa)
- YbeY, 16S rRNA maturation RNase YbeY (COG0319): MCIT9_RS03645 (WP_317706690.1, 149 aa)
- RlmE, 16S rRNA U1369 methylase RlmE/FtsJ (COG0293): MCIT9_RS13200 (WP_317706750.1, 207 aa)
Not found in this genome: RsmC (COG2813), IMP4 (COG2136), Nop10 (COG2260), Tsr3 (COG2042), GAR1 (COG3277)
